One subsystem of KBase model GCF_000969965.1, a genome-scale metabolic model of Methanosarcina sp. WWM596: 11 reactions and 12 genes.
The model file names no subsystems; reactions are grouped by the subsystem or pathway that their identifiers have in BiGG, VMH, KEGG or MetaCyc, so a group may be only a fragment of its pathway.

1. S-methyl-5'-thioadenosine:phosphate S-methyl-5-thio-alpha-D-ribosyl-transferase, EC 2.4.2.28
   Phosphate + 5-Methylthioadenosine <=> Adenine + methylthioribose-1-phosphate  (cytosol)
   Genes: mtnP [MSWHS_RS05610]

2. 5-Methylthio-5-deoxy-D-ribose-1-phosphate ketol-isomerase, EC 5.3.1.23
   methylthioribose-1-phosphate <=> methylthioribulose-1-phosphate  (cytosol)
   Genes: MSWHS_RS17920

3. O4-succinyl-L-homoserine:hydrogen sulfide S-(3-amino-3-carboxypropyl)transferase, EC 2.5.1.-, 2.5.1.48
   H2S + O-Succinyl-L-homoserine => Succinate + Homocysteine  (cytosol)
   Genes: MSWHS_RS08290

4. 5-Methyltetrahydropteroyltri-L-glutamate:L-homocysteine S-methyltransferase, EC 2.1.1.14
   Homocysteine + 5-Methyltetrahydropteroyltri-L-glutamate <=> L-Methionine + Tetrahydropteroyltri-L-glutamate  (cytosol)
   Genes: MSWHS_RS18030 and MSWHS_RS06325 and MSWHS_RS18035

5. ATP:L-methionine S-adenosyltransferase, EC 2.5.1.6
   H2O + ATP + L-Methionine => Phosphate + PPi + S-Adenosyl-L-methionine + H+  (cytosol)
   Genes: MSWHS_RS00815 and MSWHS_RS14460

6. L-methionine:oxidized-thioredoxin S-oxidoreductase, EC 1.8.4.13, 1.8.4.14
   H2O + L-Methionine + trdox <=> L-Methionine S-oxide + trdrd  (cytosol)
   Genes: msrA [MSWHS_RS05720]

7. O-acetyl-L-homoserine acetate-lyase (L-homocysteine forming)
   H2S2O3 + O-Acetyl-L-homoserine + trdrd => Acetate + H+ + Sulfite + Homocysteine + trdox  (cytosol)
   Genes: MSWHS_RS08290

8. 5-Methyltetrahydrofolate:L-homocysteine S-methyltransferase, EC 2.1.1.13
   Homocysteine + 5-Methyltetrahydrofolate <=> L-Methionine + Tetrahydrofolate  (cytosol)
   Genes: MSWHS_RS02885

9. S-Adenosyl-L-homocysteine hydrolase, EC 3.3.1.1
   H2O + S-Adenosyl-homocysteine <=> Homocysteine + Adenosine  (cytosol)
   Genes: MSWHS_RS15175

10. Acetyl-CoA:L-homoserine O-acetyltransferase, EC 2.3.1.31
   Acetyl-CoA + L-Homoserine => CoA + O-Acetyl-L-homoserine  (cytosol)
   Genes: MSWHS_RS08295

11. O-acetyl-L-homoserine:hydrogen sulfide S-(3-amino-3-carboxypropyl)transferase, EC 2.5.1.49, 4.2.99.10
   H2S + O-Acetyl-L-homoserine => Acetate + Homocysteine  (cytosol)
   Genes: MSWHS_RS08290

Subsystem: Cysteine and methionine metabolism